Arginine and proline metabolism in Tetragenococcus solitarius NBRC 100494
Subsystem of EMBL GEMs Tetragenococcus solitarius NBRC 100494, a genome-scale metabolic model of Tetragenococcus solitarius NBRC 100494. It holds 15 reactions and 11 genes.
The model file names no subsystems; reactions are grouped by the subsystem or pathway that their identifiers have in BiGG, VMH, KEGG or MetaCyc, so a group may be only a fragment of its pathway.

1. 4-aminobutyrate transaminase (ABTA), EC 2.6.1.19
   4-Aminobutanoate + 2-Oxoglutarate => L-Glutamate + Succinic semialdehyde  (cytosol)
   Genes: WP_068708371.1

2. N-acetylglutamate synthase (ACGS), EC 2.3.1.1
   Acetyl-CoA + L-Glutamate => N-Acetyl-L-glutamate + CoA + H+  (cytosol)

3. Glutamate 5-kinase (GLU5K), EC 2.7.2.11
   ATP + L-Glutamate => ADP + L-Glutamate 5-phosphate  (cytosol)
   Genes: WP_068708369.1

4. Glutamate-5-semialdehyde dehydrogenase (G5SD), EC 1.2.1.41
   L-Glutamate 5-phosphate + H+ + NADPH => L-Glutamate 5-semialdehyde + NADP+ + Phosphate  (cytosol)
   Genes: WP_068708367.1

5. L-glutamate 5-semialdehyde dehydratase (spontaneous) (G5SADs)
   L-Glutamate 5-semialdehyde => 1-Pyrroline-5-carboxylate + H+ + H2O  (cytosol)
   Genes: none (spontaneous)

6. Pyrroline-5-carboxylate reductase (P5CR), EC 1.5.1.2
   1-Pyrroline-5-carboxylate + 2 H+ + NADPH => NADP+ + L-Proline  (cytosol)
   Genes: WP_083498229.1

7. Pyrroline-5-carboxylate reductase(nadh) (P5CRx), EC 1.5.99.8
   1-Pyrroline-5-carboxylate + 2 H+ + NADH => NAD+ + L-Proline  (cytosol)
   Genes: WP_083498229.1

8. Gamma-hydroxybutyrate dehydrogenase (NADH) (GHBDHx), EC 1.1.1.61
   H+ + NADH + Succinic semialdehyde <=> Gamma-hydroxybutyrate + NAD+  (cytosol)

9. Succinate-semialdehyde dehydrogenase (NAD) (SSALx), EC 1.2.1.24
   H2O + NAD+ + Succinic semialdehyde => 2 H+ + NADH + Succinate  (cytosol)
   Genes: WP_068708993.1

10. Succinate-semialdehyde dehydrogenase (NADP) (SSALy), EC 1.2.1.79
   H2O + NADP+ + Succinic semialdehyde => 2 H+ + NADPH + Succinate  (cytosol)
   Genes: WP_068708993.1 or WP_068710417.1

11. Acetylornithine deacetylase (ACODA), EC 3.5.1.16
   N2-Acetyl-L-ornithine + H2O => Acetate + Ornithine  (cytosol)

12. Ornithine carbamoyltransferase (OCBT), EC 2.1.3.3
   Carbamoyl phosphate + Ornithine <=> L-Citrulline + H+ + Phosphate  (cytosol)
   Genes: WP_068710671.1

13. Argininosuccinate synthase (ARGSS), EC 6.3.4.5
   L-Aspartate + ATP + L-Citrulline => AMP + N(omega)-(L-Arginino)succinate + H+ + Diphosphate  (cytosol)
   Genes: WP_068708244.1

14. Argininosuccinate lyase (ARGSL), EC 4.3.2.1
   N(omega)-(L-Arginino)succinate <=> L-Arginine + Fumarate  (cytosol)
   Genes: WP_068708242.1

15. Carbamoyl-phosphate synthase (glutamine-hydrolysing) (CBPS), EC 6.3.5.5
   2 ATP + L-Glutamine + H2O + Bicarbonate => 2 ADP + Carbamoyl phosphate + L-Glutamate + 2 H+ + Phosphate  (cytosol)
   Genes: WP_068706853.1 and WP_068706855.1

Genes: WP_068708371.1, WP_068708242.1, WP_068708244.1, WP_068706853.1, WP_068706855.1, WP_068708367.1, WP_068708369.1, WP_068710671.1, WP_083498229.1, WP_068708993.1, WP_068710417.1